DTDP-L-rhamnose biosynthesis in Halomonas huangheensis

Class: Carbohydrate biosynthesis. Proteins placed by automatic annotation (unreviewed entries).

Member: dTDP-4-dehydrorhamnose 3,5-epimerase (EC 5.1.3.13). Genes: BJB45_10430 (W1NA32)
  dTDP-4-dehydro-6-deoxy-alpha-D-glucose = dTDP-4-dehydro-beta-L-rhamnose [RHEA:16969]
Member: dTDP-4-dehydrorhamnose reductase (EC 1.1.1.133). Genes: BJB45_00350 (W1N347), BJB45_10450 (W1NA64)
  dTDP-beta-L-rhamnose + NADP(+) = dTDP-4-dehydro-beta-L-rhamnose + NADPH + H(+) [RHEA:21796]
